Tyrosine, Tryptophan, and Phenylalanine Metabolism in Enterovibrio pacificus CAIM 1920
Subsystem of EMBL GEMs Enterovibrio pacificus CAIM 1920, a genome-scale metabolic model of Enterovibrio pacificus CAIM 1920. It holds 18 reactions and 18 genes.
The model file names no subsystems; reactions are grouped by the subsystem or pathway that their identifiers have in BiGG, VMH, KEGG or MetaCyc, so a group may be only a fragment of its pathway.

1. 3-deoxy-D-arabino-heptulosonate 7-phosphate synthetase, EC 2.5.1.54
   D-Erythrose 4-phosphate + H2O + Phosphoenolpyruvate -> 2-Dehydro-3-deoxy-D-arabino-heptonate 7-phosphate + Phosphate  (cytosol)
   Genes: WP_068901805.1 or WP_068904190.1 or WP_068905137.1 or WP_083228190.1

2. 3-dehydroquinate synthase, EC 4.2.3.4
   2-Dehydro-3-deoxy-D-arabino-heptonate 7-phosphate -> 3-Dehydroquinate + Phosphate  (cytosol)
   Genes: WP_068902897.1

3. 3-dehydroquinate dehydratase, irreversible, EC 4.2.1.10
   3-Dehydroquinate -> 3-Dehydroshikimate + H2O  (cytosol)
   Genes: WP_068904986.1

4. Shikimate dehydrogenase, EC 1.1.1.282
   3-Dehydroshikimate + H+ + NADPH <-> NADP+ + Shikimate  (cytosol)
   Genes: WP_068903426.1

5. Shikimate kinase, EC 2.7.1.71
   ATP + Shikimate -> ADP + H+ + Shikimate 5-phosphate  (cytosol)
   Genes: WP_068902900.1

6. 3-phosphoshikimate 1-carboxyvinyltransferase, EC 2.5.1.19
   Phosphoenolpyruvate + Shikimate 5-phosphate <-> 5-O-(1-Carboxyvinyl)-3-phosphoshikimate + Phosphate  (cytosol)
   Genes: WP_068900653.1

7. Chorismate synthase, EC 4.2.3.5
   5-O-(1-Carboxyvinyl)-3-phosphoshikimate -> Chorismate + Phosphate  (cytosol)
   Genes: WP_068904137.1

8. Anthranilate synthase, EC 4.1.3.27
   Chorismate + L-Glutamine -> Anthranilate + L-Glutamate + H+ + Pyruvate  (cytosol)
   Genes: WP_068904184.1 and WP_068904188.1

9. Anthranilate phosphoribosyltransferase, EC 2.4.2.18
   Anthranilate + 5-Phospho-alpha-D-ribose 1-diphosphate -> Diphosphate + N-(5-Phospho-D-ribosyl)anthranilate  (cytosol)
   Genes: WP_068904184.1

10. Phosphoribosylanthranilate isomerase (irreversible), EC 5.3.1.24
   N-(5-Phospho-D-ribosyl)anthranilate -> 1-(2-Carboxyphenylamino)-1-deoxy-D-ribulose 5-phosphate  (cytosol)

11. Indole-3-glycerol-phosphate synthase, EC 4.1.1.48
   1-(2-Carboxyphenylamino)-1-deoxy-D-ribulose 5-phosphate + H+ -> C'-(3-Indolyl)-glycerol 3-phosphate + CO2 + H2O  (cytosol)

12. Tryptophan synthase (indoleglycerol phosphate), EC 4.2.1.20
   C'-(3-Indolyl)-glycerol 3-phosphate + L-Serine -> Glyceraldehyde 3-phosphate + H2O + L-Tryptophan  (cytosol)

13. Tryptophan synthase (indoleglycerol phosphate), EC 4.2.1.20
   C'-(3-Indolyl)-glycerol 3-phosphate -> Glyceraldehyde 3-phosphate + Indole  (cytosol)

14. Phenylalanine transaminase, EC 2.6.1.9
   2-Oxoglutarate + L-Phenylalanine <-> L-Glutamate + Phenylpyruvate  (cytosol)
   Genes: WP_068899833.1 or WP_068899965.1 or WP_068903467.1 or WP_068905563.1

15. Tyrosine transaminase, EC 2.6.1.1, 2.6.1.5, 2.6.1.57
   2-Oxoglutarate + L-Tyrosine <-> 3-(4-Hydroxyphenyl)pyruvate + L-Glutamate  (cytosol)
   Genes: WP_068899833.1 or WP_068899965.1 or WP_068905563.1

16. Chorismate mutase, EC 5.4.99.5
   Chorismate -> Prephenate  (cytosol)
   Genes: WP_068904190.1 or WP_068905135.1 or WP_068905136.1

17. Prephenate dehydrogenase, EC 1.3.1.12
   NAD+ + Prephenate -> 3-(4-Hydroxyphenyl)pyruvate + CO2 + NADH  (cytosol)
   Genes: WP_068905136.1

18. Prephenate dehydratase, EC 4.2.1.91
   H+ + Prephenate -> CO2 + H2O + Phenylpyruvate  (cytosol)
   Genes: WP_068905135.1

Genes: WP_068904184.1, WP_068904188.1, WP_068904190.1, WP_068905135.1, WP_068905136.1, WP_068904137.1, WP_068901805.1, WP_068905137.1, WP_083228190.1, WP_068902897.1, WP_068904986.1, WP_068899833.1, WP_068899965.1, WP_068903467.1, WP_068905563.1, WP_068900653.1, WP_068903426.1, WP_068902900.1